Prion disease - Aotus nancymaae (Ma's night monkey)
KEGG pathway anan05020
Organism: Aotus nancymaae (Ma's night monkey) (Eukaryotes > Animals > Mammals > Primates)
The steps and any description are KEGG's general ones. This genome's genes are matched to them by orthology.
Class: Human Diseases > Neurodegenerative disease

Interactions and regulation (reference wiring, genes placed by orthology)
PRNP changes state to PRNP.
PRNP binds NCAM1/NCAM2 and LAMC1.
PRNP activates STIP1/105707901 [STIP1] and FYN.
PRNP indirectly activates SOD1.
PRNP indirectly inhibits BAX.
STIP1/105707901 [STIP1] activates 3',5'-Cyclic AMP.
3',5'-Cyclic AMP activates PRKACB group (PRKACB, PRKACG, PRKACA, 105718960 [PKA], 105731947 [PKA]).
PRNP binds HSPA5.
Calcium cation activates PPP3CC group (PPP3CC, PPP3CA, PPP3CB, PPP3R2, PPP3R1).
PPP3CC group activates BAD by dephosphorylation.
PRNP inhibits HSPA5.
PRNP indirectly activates RYR1/RYR2/RYR3 and ITPR1/ITPR2/ITPR3.
HSPA5 inhibits EIF2AK3.
EIF2AK3 activates EIF2S1.
EIF2S1 activates ATF4.
ATF4 induces expression of DDIT3.
105719320 [CASP12] activates CASP3.
PRNP inhibits CACNA1B group (CACNA1B, CACNA1C, CACNA1D, CACNA1F, CACNA1S).
PRNP inhibits the complex of PSMA6 group (PSMA6, PSMA4, PSMA7, PSMA8, PSMA5, PSMA1, PSMA3, PSMB6, PSMB7, PSMB3, PSMB2, PSMB5, PSMB1, PSMB4, 105722277 [PSMA6], 105710935 [PSMA7], 105728767 [PSMA1], 110569266 [PSMB2], 135270152 [PSMB5]) + PSMC2 group (PSMC2, PSMC4, PSMC6, PSMC3, PSMC5, PSMD2, PSMD1, PSMD3, PSMD9, PSMD12, PSMD11, PSMD6, PSMD7, PSMD13, PSMD4, PSMD14, PSMD8, ADRM1, SEM1, 105728210 [RPN13]).
APAF1 activates CASP9.
CASP9 activates CASP3.
105708290 [CYC] group (105708290 [CYC], 105717753 [CYC], 105718311 [CYC], 105726165 [CYC], 105727063 [CYC], 105732154 [CYC], 135270409 [CYC], 135271980 [CYC]) activates CASP9.
PRNP changes state to PRNP.
PRNP changes state to PRNP.
PRNP indirectly activates NOTCH1.
PRNP activates CAV1/CAV2/CAV3.
CAV1/CAV2/CAV3 activates FYN.
FYN activates PIK3CB group (PIK3CB, PIK3CA, PIK3CD, PIK3R3, PIK3R2, PIK3R1).
PIK3CB group activates PRKCD.
PRKCD activates the complex of CYBB + 105726562 [CYBA] + NCF1 + NCF2 + RAC1/RAC2 + NCF4.
The complex of CYBB + 105726562 [CYBA] + NCF1 + NCF2 + RAC1/RAC2 + NCF4 activates MAPK3/MAPK1.
The complex of CYBB + 105726562 [CYBA] + NCF1 + NCF2 + RAC1/RAC2 + NCF4 activates Hydrogen peroxide/Superoxide.
MAPK3/MAPK1 activates CREB1 group (CREB1, ATF2, ATF4, CREB3L3, CREB3L1, CREB3, CREB3L2, CREB3L4, CREB5, ATF6B).
CREB1 group induces expression of EGR1.
EGR1 induces expression of CCL5.
PRNP activates GSK3B and CSNK2A2 group (CSNK2A2, CSNK2A1, CSNK2B, 105714894 [CSNK2B]).
CSNK2A2 group inhibits KIF5B group (KIF5B, KIF5C, KIF5A, KLC3, KLC4, KLC2, KLC1) by phosphorylation.
GSK3B inhibits KIF5B group by phosphorylation.

Genes
SDHA (105707686): succinate dehydrogenase (ubiquinone) flavoprotein subunit [K00234; EC 1.3.5.1]
SDHB (105708497): succinate dehydrogenase (ubiquinone) iron-sulfur subunit [K00235; EC 1.3.5.1]
SDHC (105715311): succinate dehydrogenase (ubiquinone) cytochrome b560 subunit [K00236]
SDHD (105729614): succinate dehydrogenase (ubiquinone) membrane anchor subunit [K00237]
105714482: cytochrome b-c1 complex subunit Rieske, mitochondrial [K00411; EC 7.1.1.8]
CYTB (13230278): ubiquinol-cytochrome c reductase cytochrome b subunit [K00412]
105731524: ubiquinol-cytochrome c reductase cytochrome c1 subunit [K00413]
105727662: ubiquinol-cytochrome c reductase core subunit 1 [K00414]
105705476: cytochrome b-c1 complex subunit 2, mitochondrial [K00415]
105705029: ubiquinol-cytochrome c reductase subunit 6 [K00416]
110568351: cytochrome b-c1 complex subunit 7-like [K00417]
105710684: ubiquinol-cytochrome c reductase subunit 8 [K00418]
105725803: ubiquinol-cytochrome c reductase subunit 9 [K00419]
105706155: ubiquinol-cytochrome c reductase subunit 10 [K00420]
PIK3CB (105716473): phosphatidylinositol 4,5-bisphosphate 3-kinase catalytic subunit beta isoform isoform X1 [K00922; EC 2.7.1.153]
PIK3CA (105730820): phosphatidylinositol 4,5-bisphosphate 3-kinase catalytic subunit alpha isoform isoform X1 [K00922; EC 2.7.1.153]
PIK3CD (105731758): phosphatidylinositol 4,5-bisphosphate 3-kinase catalytic subunit delta isoform isoform X1 [K00922; EC 2.7.1.153]
APAF1 (105728869): apoptotic protease-activating factor [K02084]
ATP8 (13230270): F-type H+-transporting ATPase subunit 8 [K02125]
ATP6 (13230271): F-type H+-transporting ATPase subunit a [K02126]
ATP5PB (105727937): F-type H+-transporting ATPase subunit b [K02127]
105727537: LOW QUALITY PROTEIN: ATP synthase F(0) complex subunit C1, mitochondrial-like [K02128]
ATP5MC3 (105730600): ATP synthase F(0) complex subunit C3, mitochondrial [K02128]
ATP5PF (105732668): F-type H+-transporting ATPase subunit 6 [K02131]
ATP5F1A (105708988): F-type H+-transporting ATPase subunit alpha [K02132]
ATP5F1B (105715964): F-type H+-transporting ATPase subunit beta [K02133; EC 7.1.2.2]
ATP5F1D (105705963): F-type H+-transporting ATPase subunit delta [K02134]
ATP5F1E (105727569): F-type H+-transporting ATPase subunit epsilon [K02135]
ATP5F1C (105710878): F-type H+-transporting ATPase subunit gamma [K02136]
ATP5PO (105712818): F-type H+-transporting ATPase subunit O [K02137]
ATP5PD (105718138): ATP synthase subunit d, mitochondrial [K02138]
135276359: ATP synthase subunit d, mitochondrial-like [K02138]
BAD (105724476): Bcl-2-antagonist of cell death [K02158]
BAX (105724093): (RefSeq) apoptosis regulator BAX isoform X1 [K02159]
CASP3 (105731015): caspase 3 [K02187; EC 3.4.22.56]
COX1 (13230268): cytochrome c oxidase subunit 1 [K02256; EC 7.1.1.9]
COX3 (13230272): cytochrome c oxidase subunit 3 [K02262]
105706430: cytochrome c oxidase subunit 5b [K02265]
135277983: cytochrome c oxidase subunit 7A2, mitochondrial-like [K02270]
110567955: cytochrome c oxidase subunit 7C, mitochondrial-like [K02272]
110568535: cytochrome c oxidase subunit 7C, mitochondrial-like [K02272]
110568740: cytochrome c oxidase subunit 7C, mitochondrial-like [K02272]
110569136: cytochrome c oxidase subunit 7C, mitochondrial-like [K02272]
NOTCH1 (105712171): Notch 1 [K02599]
PIK3R3 (105705018): phosphatidylinositol 3-kinase regulatory subunit gamma isoform X1 [K02649]
PIK3R2 (105711016): phosphatidylinositol 3-kinase regulatory subunit beta isoform X1 [K02649]
PIK3R1 (105723946): phosphatidylinositol 3-kinase regulatory subunit alpha isoform X1 [K02649]
PSMA1 (105720232): 20S proteasome subunit alpha 6 [K02725; EC 3.4.25.1]
105728767: 20S proteasome subunit alpha 6 [K02725; EC 3.4.25.1]
PSMA3 (105716437): 20S proteasome subunit alpha 7 [K02727; EC 3.4.25.1]
PSMA4 (105720872): 20S proteasome subunit alpha 3 [K02728; EC 3.4.25.1]
PSMA5 (105727896): 20S proteasome subunit alpha 5 [K02729; EC 3.4.25.1]
105722277: 20S proteasome subunit alpha 1 [K02730; EC 3.4.25.1]
PSMA6 (105728536): 20S proteasome subunit alpha 1 [K02730; EC 3.4.25.1]
PSMA7 (105708804): (RefSeq) proteasome subunit alpha type-7 [K02731; EC 3.4.25.1]
105710935: proteasome subunit alpha type-7-like [K02731; EC 3.4.25.1]
PSMA8 (105713475): (RefSeq) proteasome subunit alpha-type 8 isoform X1 [K02731; EC 3.4.25.1]
PSMB1 (105726457): 20S proteasome subunit beta 6 [K02732; EC 3.4.25.1]
PSMB2 (105708476): 20S proteasome subunit beta 4 [K02734; EC 3.4.25.1]
110569266: 20S proteasome subunit beta 4 [K02734; EC 3.4.25.1]
PSMB3 (105717004): 20S proteasome subunit beta 3 [K02735; EC 3.4.25.1]
PSMB4 (105724175): 20S proteasome subunit beta 7 [K02736; EC 3.4.25.1]
PSMB5 (105727123): 20S proteasome subunit beta 5 [K02737; EC 3.4.25.1]
135270152: 20S proteasome subunit beta 5 [K02737; EC 3.4.25.1]
PSMB6 (105722842): 20S proteasome subunit beta 1 [K02738; EC 3.4.25.1]
PSMB7 (105721216): 20S proteasome subunit beta 2 [K02739; EC 3.4.25.1]
PSMD2 (105720775): 26S proteasome regulatory subunit N1 [K03028]
PSMD4 (135272278): 26S proteasome regulatory subunit N10 [K03029]
PSMD14 (105708870): 26S proteasome regulatory subunit N11 [K03030]
PSMD8 (105706081): 26S proteasome regulatory subunit N12 [K03031]
PSMD1 (105704733): 26S proteasome regulatory subunit N2 [K03032]
PSMD3 (105717035): 26S proteasome regulatory subunit N3 [K03033]
PSMD12 (105718215): 26S proteasome regulatory subunit N5 [K03035]
PSMD11 (105715063): 26S proteasome regulatory subunit N6 [K03036]
PSMD6 (105728969): 26S proteasome regulatory subunit N7 [K03037]
PSMD7 (105706857): 26S proteasome regulatory subunit N8 [K03038]
PSMD13 (105719839): 26S proteasome regulatory subunit N9 [K03039]
PSMC2 (105720169): 26S proteasome regulatory subunit T1 [K03061]
PSMC4 (105723409): 26S proteasome regulatory subunit T3 [K03063]
PSMC6 (105716417): 26S proteasome regulatory subunit T4 [K03064]
PSMC3 (105717351): 26S proteasome regulatory subunit T5 [K03065]
PSMC5 (105711219): 26S proteasome regulatory subunit T6 [K03066]
GSK3B (105725013): glycogen synthase kinase 3 beta [K03083; EC 2.7.11.26]
CSNK2A2 (105713862): casein kinase II subunit alpha [K03097; EC 2.7.11.1]
CSNK2A1 (105719276): casein kinase II subunit alpha [K03097; EC 2.7.11.1]
CSNK2B (105706346): casein kinase II subunit beta [K03115]
105714894: casein kinase II subunit beta [K03115]
TNF (105706401): tumor necrosis factor superfamily, member 2 [K03156]
EIF2S1 (105707193): (RefSeq) eukaryotic translation initiation factor 2 subunit 1 [K03237]
105706364: heat shock 70 kDa protein 1-like [K03283]
105706365: heat shock 70 kDa protein 1A [K03283]
105706366: heat shock 70 kDa protein 1A [K03283]
HSPA6 (105715308): (RefSeq) heat shock 70 kDa protein 6 [K03283]
HSPA8 (105729485): (RefSeq) heat shock cognate 71 kDa protein [K03283]
135269890: heat shock cognate 71 kDa protein-like [K03283]
135278038: heat shock cognate 71 kDa protein [K03283]
ND1 (13230279): NADH-ubiquinone oxidoreductase chain 1 [K03878; EC 7.1.1.2]
ND2 (13230267): NADH-ubiquinone oxidoreductase chain 2 [K03879; EC 7.1.1.2]
ND3 (13230273): NADH-ubiquinone oxidoreductase chain 3 [K03880; EC 7.1.1.2]
ND4 (13230275): NADH-ubiquinone oxidoreductase chain 4 [K03881; EC 7.1.1.2]
ND4L (13230274): NADH-ubiquinone oxidoreductase chain 4L [K03882; EC 7.1.1.2]
ND5 (13230276): NADH-ubiquinone oxidoreductase chain 5 [K03883; EC 7.1.1.2]
ND6 (13230277): NADH-ubiquinone oxidoreductase chain 6 [K03884; EC 7.1.1.2]
NDUFS1 (105712845): NADH dehydrogenase (ubiquinone) Fe-S protein 1 [K03934; EC 7.1.1.2]
NDUFS2 (105715319): NADH dehydrogenase (ubiquinone) Fe-S protein 2 [K03935; EC 7.1.1.2]
NDUFS3 (105717357): NADH dehydrogenase (ubiquinone) Fe-S protein 3 [K03936; EC 7.1.1.2]
NDUFS4 (105715279): NADH dehydrogenase (ubiquinone) Fe-S protein 4 [K03937]
NDUFS6 (105733058): NADH dehydrogenase (ubiquinone) Fe-S protein 6 [K03939]
NDUFS7 (105705995): NADH dehydrogenase (ubiquinone) Fe-S protein 7 [K03940; EC 7.1.1.2]
NDUFS8 (105717665): NADH dehydrogenase (ubiquinone) Fe-S protein 8 [K03941; EC 7.1.1.2]
NDUFV1 (105717626): NADH dehydrogenase (ubiquinone) flavoprotein 1 [K03942; EC 7.1.1.2]
NDUFV2 (105713201): NADH dehydrogenase (ubiquinone) flavoprotein 2 [K03943; EC 7.1.1.2]
NDUFV3 (105711996): NADH dehydrogenase (ubiquinone) flavoprotein 3 [K03944]
NDUFA1 (105733324): NADH dehydrogenase (ubiquinone) 1 alpha subcomplex subunit 1 [K03945]
110568991: NADH dehydrogenase (ubiquinone) 1 alpha subcomplex subunit 1 [K03945]
105722682: NADH dehydrogenase (ubiquinone) 1 alpha subcomplex subunit 2 [K03946]
NDUFA2 (105728415): NADH dehydrogenase (ubiquinone) 1 alpha subcomplex subunit 2 [K03946]
NDUFA3 (105732520): NADH dehydrogenase (ubiquinone) 1 alpha subcomplex subunit 3 [K03947]
110568308: NADH dehydrogenase (ubiquinone) 1 alpha subcomplex subunit 3 [K03947]
COXFA4 (105716168): cytochrome c oxidase subunit NDUFA4 [K03948]
NDUFA7 (105706101): NADH dehydrogenase (ubiquinone) 1 alpha subcomplex subunit 7 [K03951]
105715306: NADH dehydrogenase (ubiquinone) 1 alpha subcomplex subunit 7 [K03951]
NDUFA8 (105721237): NADH dehydrogenase (ubiquinone) 1 alpha subcomplex subunit 8 [K03952]
NDUFA9 (105727533): NADH dehydrogenase (ubiquinone) 1 alpha subcomplex subunit 9 [K03953]
NDUFA10 (105725848): NADH dehydrogenase (ubiquinone) 1 alpha subcomplex subunit 10 [K03954]
NDUFAB1 (105725604): NADH dehydrogenase (ubiquinone) 1 alpha/beta subcomplex 1, acyl-carrier protein [K03955]
105726714: NADH dehydrogenase (ubiquinone) 1 alpha/beta subcomplex 1, acyl-carrier protein [K03955]
NDUFA11 (105706020): NADH dehydrogenase (ubiquinone) 1 alpha subcomplex subunit 11 [K03956]
NDUFB1 (105717774): NADH dehydrogenase (ubiquinone) 1 beta subcomplex subunit 1 [K03957]
105711098: NADH dehydrogenase (ubiquinone) 1 beta subcomplex subunit 2 [K03958]
NDUFB2 (105713648): NADH dehydrogenase (ubiquinone) 1 beta subcomplex subunit 2 [K03958]
NDUFB4 (105725009): NADH dehydrogenase (ubiquinone) 1 beta subcomplex subunit 4 [K03960]
NDUFB5 (105730827): NADH dehydrogenase (ubiquinone) 1 beta subcomplex subunit 5 [K03961]
NDUFB6 (105718781): NADH dehydrogenase (ubiquinone) 1 beta subcomplex subunit 6 [K03962]
NDUFB7 (105720979): NADH dehydrogenase (ubiquinone) 1 beta subcomplex subunit 7 [K03963]
105718780: NADH dehydrogenase [ubiquinone] 1 beta subcomplex subunit 8, mitochondrial-like [K03964]
NDUFB9 (105716805): NADH dehydrogenase (ubiquinone) 1 beta subcomplex subunit 9 [K03965]
NDUFB10 (105709783): NADH dehydrogenase (ubiquinone) 1 beta subcomplex subunit 10 [K03966]
NDUFC1 (105710739): NADH dehydrogenase (ubiquinone) 1 subunit C1 [K03967]
105715458: NADH dehydrogenase (ubiquinone) 1 subunit C2 [K03968]
NDUFC2 (110568463): NADH dehydrogenase (ubiquinone) 1 subunit C2 [K03968]
C1QA (105708575): complement C1q subcomponent subunit A [K03986]
C1QB (105708574): complement C1q subcomponent subunit B [K03987]
C1QC (110567790): complement C1q subcomponent subunit C isoform X1 [K03988]
C5 (105721246): complement C5 isoform X1 [K03994]
C6 (105722418): complement component C6 isoform X1 [K03995]
C7 (105722416): complement component C7 [K03996]
C8A (105710444): complement component C8 alpha chain [K03997]
C8B (105710439): complement component C8 beta chain isoform X2 [K03998]
C8G (105712253): complement component C8 gamma chain [K03999]
C9 (105722508): complement component C9 [K04000]
PRKACB (105710314): cAMP-dependent protein kinase catalytic subunit beta isoform X1 [K04345; EC 2.7.11.11]
PRKACG (105718555): LOW QUALITY PROTEIN: cAMP-dependent protein kinase catalytic subunit gamma [K04345; EC 2.7.11.11]
105718960: protein kinase A [K04345; EC 2.7.11.11]
PRKACA (105720944): cAMP-dependent protein kinase catalytic subunit alpha isoform X1 [K04345; EC 2.7.11.11]
105731947: protein kinase A [K04345; EC 2.7.11.11]
PPP3CC (105705353): serine/threonine-protein phosphatase 2B catalytic subunit [K04348; EC 3.1.3.16]
PPP3CA (105706267): serine/threonine-protein phosphatase 2B catalytic subunit [K04348; EC 3.1.3.16]
PPP3CB (105722614): serine/threonine-protein phosphatase 2B catalytic subunit [K04348; EC 3.1.3.16]
MAPK3 (105725499): mitogen-activated protein kinase 1/3 [K04371; EC 2.7.11.24]
MAPK1 (105726903): mitogen-activated protein kinase 1/3 [K04371; EC 2.7.11.24]
ATF4 (105721811): cyclic AMP-dependent transcription factor ATF-4 [K04374]
IL1A (105704916): interleukin 1 alpha [K04383]
RAC1 (105719418): (RefSeq) ras-related C3 botulinum toxin substrate 1 isoform X1 [K04392]
CASP9 (105708378): caspase 9 [K04399; EC 3.4.22.62]
MAPK10 (105707006): mitogen-activated protein kinase 10 isoform X1 [K04440; EC 2.7.11.24]
MAPK8 (105709180): mitogen-activated protein kinase 8 isoform X1 [K04440; EC 2.7.11.24]
MAPK9 (105716715): mitogen-activated protein kinase 9 isoform X1 [K04440; EC 2.7.11.24]
MAPK11 (105704856): mitogen-activated protein kinase 11 [K04441; EC 2.7.11.24]
MAPK12 (105704869): mitogen-activated protein kinase 12 [K04441; EC 2.7.11.24]
MAPK13 (105723486): mitogen-activated protein kinase 13 isoform X1 [K04441; EC 2.7.11.24]
MAPK14 (105723513): mitogen-activated protein kinase 14 isoform X1 [K04441; EC 2.7.11.24]
ATF2 (105730599): cyclic AMP-dependent transcription factor ATF-2 [K04450]
DDIT3 (105729093): DNA damage-inducible transcript 3 [K04452]
IL1B (105704925): interleukin-1 beta [K04519]
SOD1 (105713052): superoxide dismutase, Cu-Zn family [K04565; EC 1.15.1.1]
105719320: caspase 12 [K04741; EC 3.4.22.-]
CACNA1B (105712141): voltage-dependent calcium channel N type alpha-1B [K04849]
CACNA1C (105733730): voltage-dependent calcium channel L type alpha-1C [K04850]
CACNA1D (105722924): voltage-dependent calcium channel L type alpha-1D [K04851]
CACNA1F (105730410): voltage-dependent calcium channel L type alpha-1F [K04853]
CACNA1S (105721932): voltage-dependent calcium channel L type alpha-1S [K04857]
ITPR1 (105730754): inositol 1,4,5-trisphosphate receptor type 1 [K04958]
ITPR2 (105720568): inositol 1,4,5-trisphosphate receptor type 2 isoform X1 [K04959]
ITPR3 (105723551): inositol 1,4,5-trisphosphate receptor type 3 [K04960]
RYR1 (105707652): ryanodine receptor 1 [K04961]
RYR2 (105721991): ryanodine receptor 2 [K04962]
RYR3 (105729095): ryanodine receptor 3 [K04963]
GRIN1 (105712228): glutamate receptor ionotropic, NMDA 1 [K05208]
GRIN2A (105714343): glutamate receptor ionotropic, NMDA 2A [K05209]
GRIN2B (105713863): glutamate receptor ionotropic, NMDA 2B [K05210]
GRIN2C (105718145): glutamate receptor ionotropic, NMDA 2C [K05211]
GRIN2D (105713004): glutamate receptor ionotropic, NMDA 2D [K05212]
GRIN3A (105727319): glutamate receptor ionotropic, NMDA 3A [K05213]
GRIN3B (105705872): glutamate receptor ionotropic, NMDA 3B [K05214]
IL6 (105713966): interleukin 6 [K05405]
PRNP (105719343): prion protein [K05634]
LAMC1 (105711747): laminin, gamma 1 [K05635]
FYN (105707453): (RefSeq) tyrosine-protein kinase Fyn isoform X1 [K05703; EC 2.7.10.2]
VDAC1 (105709659): voltage-dependent anion channel protein 1 [K05862]
105715904: voltage-dependent anion channel protein 1 [K05862]
SLC25A6 (105711955): (RefSeq) ADP\/ATP translocase 3 [K05863]
SLC25A4 (105717585): (RefSeq) ADP\/ATP translocase 1 [K05863]
SLC25A31 (105731354): (RefSeq) ADP\/ATP translocase 4 isoform X1 [K05863]
SLC25A5 (105733437): (RefSeq) ADP\/ATP translocase 2 [K05863]
CREB1 (105712804): cyclic AMP-responsive element-binding protein 1 [K05870]
PRKCD (105722920): protein kinase C delta type [K06068; EC 2.7.11.13]
PPP3R2 (105727320): serine/threonine-protein phosphatase 2B regulatory subunit [K06268]
PPP3R1 (105733274): serine/threonine-protein phosphatase 2B regulatory subunit [K06268]
CAV1 (105720432): (RefSeq) caveolin-1 isoform X1 [K06278]
NCAM1 (105729606): (RefSeq) neural cell adhesion molecule 1 isoform X1 [K06491]
NCAM2 (105732778): (RefSeq) neural cell adhesion molecule 2 isoform X1 [K06491]
ADRM1 (105708903): 26S proteasome regulatory subunit N13 [K06691]
105728210: 26S proteasome regulatory subunit N13 [K06691]
PSMD9 (105734187): 26S proteasome regulatory subunit N4 [K06693]
TUBA8 (105718514): tubulin alpha-8 chain isoform X1 [K07374]
TUBB4B (105712218): tubulin beta-4B chain [K07375]
105719975: tubulin beta chain-like [K07375]
TUBB1 (105727568): tubulin beta-1 chain [K07375]
RAC2 (105733767): Ras-related C3 botulinum toxin substrate 2 [K07860]
105726562: cytochrome b-245 light chain [K08009]
NCF2 (105711591): (RefSeq) neutrophil cytosol factor 2 isoform X1 [K08010]
NCF1 (105714925): (RefSeq) neutrophil cytosol factor 1 [K08011]
NCF4 (105733758): (RefSeq) neutrophil cytosol factor 4 isoform X1 [K08012]
105708290: cytochrome c, somatic-like [K08738]
105717753: cytochrome c [K08738]
105718311: cytochrome c, somatic-like [K08738]
105726165: cytochrome c-like [K08738]
105727063: cytochrome c, somatic-like [K08738]
105732154: cytochrome c-like [K08738]
135270409: cytochrome c-like [K08738]
135271980: cytochrome c [K08738]
EIF2AK3 (105731225): eukaryotic translation initiation factor 2-alpha kinase 3 [K08860; EC 2.7.11.1]
CREB5 (105713960): cyclic AMP-responsive element-binding protein 5 [K09047]
CREB3L3 (105705836): cyclic AMP-responsive element-binding protein 3 [K09048]
CREB3L1 (105717325): cyclic AMP-responsive element-binding protein 3 [K09048]
CREB3 (105724596): cyclic AMP-responsive element-binding protein 3 [K09048]
CREB3L2 (105726304): cyclic AMP-responsive element-binding protein 3 [K09048]
CREB3L4 (105733619): cyclic AMP-responsive element-binding protein 3 [K09048]
ATF6B (105706381): cyclic AMP-dependent transcription factor ATF-6 beta [K09049]
EGR1 (105733696): early growth response protein 1 [K09203]
HSPA5 (105721200): (RefSeq) endoplasmic reticulum chaperone BiP [K09490; EC 5.6.1.10]
105707901: stress-induced-phosphoprotein 1 [K09553]
STIP1 (105724486): stress-induced-phosphoprotein 1 [K09553]
PPIF (105726724): peptidyl-prolyl isomerase F (cyclophilin D) [K09565; EC 5.2.1.8]
KIF5B (105712558): (RefSeq) kinesin-1 heavy chain [K10396; EC 5.6.1.3]
KIF5C (105720483): (RefSeq) kinesin heavy chain [K10396; EC 5.6.1.3]
KIF5A (105729100): (RefSeq) kinesin heavy chain isoform X1 [K10396; EC 5.6.1.3]
KLC3 (105713026): kinesin light chain [K10407]
KLC4 (105714648): kinesin light chain [K10407]
KLC2 (105724394): kinesin light chain [K10407]
KLC1 (105730151): kinesin light chain [K10407]
SEM1 (105716190): (RefSeq) 26S proteasome complex subunit SEM1 [K10881]
NDUFB11 (105734546): NADH dehydrogenase (ubiquinone) 1 beta subcomplex subunit 11 [K11351]
NDUFA12 (105728880): NADH dehydrogenase (ubiquinone) 1 alpha subcomplex subunit 12 [K11352]
NDUFA13 (105710946): NADH dehydrogenase (ubiquinone) 1 alpha subcomplex subunit 13 [K11353]
CCL5 (105712443): C-C motif chemokine 5 [K12499]
CAV2 (105720433): (RefSeq) caveolin-2 isoform X1 [K12958]
CAV3 (105730113): (RefSeq) caveolin-3 [K12959]
VDAC2 (105716126): voltage-dependent anion channel protein 2 [K15040]
VDAC3 (105733534): voltage-dependent anion channel protein 3 [K15041]
MCU (105722627): (RefSeq) calcium uniporter protein, mitochondrial isoform X1 [K20858]
CYBB (105714209): cytochrome b-245 heavy chain [K21421; EC 1.-.-.-]
